Urate degradation in Ochrobactrum soli

Class: Purine metabolism. Proteins placed by automatic annotation (unreviewed entries).

Other members. Genes: puuE (HKX02_00720, A0A849KLM6)
